Organism: Spirodela polyrhiza
Source: MapMan bin assignment (MapMan store resource 545)

Amino acid transporter (5):
spipo9g0010800, spipo2g0097000, spipo30g0011100, spipo9g0010900, spipo9g0011000

Cationic amino acid transporter (7):
spipo0g0001400 spipo13g0004600 spipo19g0012500 spipo1g0114700 spipo25g0004700 spipo2g0009900 spipo32g0010500

Gamma-aminobutyric acid transporter (1):
spipo18g0028800

MapMan bin: Solute transport > carrier-mediated transport > APC superfamily > APC family
Identifier: 24.2.3.5
Parent bin: Solute transport > carrier-mediated transport > APC superfamily
Child terms with annotated genes: Solute transport > carrier-mediated transport > APC superfamily > APC family > amino acid transporter (LAT) (5); Solute transport > carrier-mediated transport > APC superfamily > APC family > cationic amino acid transporter (CAT) (7); Solute transport > carrier-mediated transport > APC superfamily > APC family > gamma-aminobutyric acid transporter (GABP) (1)
